Riboflavin metabolism in unclassified Opitutae (metagenomic species pangenome msp_0465)
Subsystem of Gut microbiome atlas model msp_0465, a genome-scale metabolic model of unclassified Opitutae (metagenomic species pangenome msp_0465). It holds 10 reactions.
The model file names no subsystems; reactions are grouped by the subsystem or pathway that their identifiers have in BiGG, VMH, KEGG or MetaCyc, so a group may be only a fragment of its pathway.

- 3 H2O + GTP => PPi + Formate + H+ + 2,5-Diamino-6-(5'-phosphoribosylamino)-4-pyrimidineone in the cytosol. GTP 7,8-8,9-dihydrolase (pyrophosphate-forming) (EC 3.5.4.25), no gene assigned.
- H2O + H+ + 2,5-Diamino-6-(5'-phosphoribosylamino)-4-pyrimidineone => NH3 + 5-Amino-6--5-phosphoribosylaminouracil in the cytosol. 2,5-Diamino-6-hydroxy-4-(5-phosphoribosylamino)-pyrimidine (EC 3.5.4.26), no gene assigned.
- NADPH + H+ + 5-Amino-6--5-phosphoribosylaminouracil => NADP + 5-Amino-6--5-phosphoribitylaminouracil in the cytosol. 5-amino-6-(5-phosphoribitylamino)uracil:NADP+ 1'-oxidoreductase (EC 1.1.1.193), no gene assigned.
- H2O + 5-Amino-6--5-phosphoribitylaminouracil => Phosphate + H+ + 4--1-D-Ribitylamino-5-aminouracil in the cytosol. pyrimidine phosphatase (EC 3.1.3.-), no gene assigned.
- 4--1-D-Ribitylamino-5-aminouracil + 3-4-dihydroxy-2-butanone4-phosphate <=> 2 H2O + Phosphate + H+ + 6-7-Dimethyl-8--1-D-ribityllumazine in the cytosol. 6,7-Dimethyl-8-(1-D-ribityl)lumazine:6,7-dimethyl-8-(1-D-ribityl) (EC 2.5.1.9), no gene assigned.
- 2 6-7-Dimethyl-8--1-D-ribityllumazine => Riboflavin + 4--1-D-Ribitylamino-5-aminouracil in the cytosol. 6,7-Dimethyl-8-(1-D-ribityl)lumazine:6,7-dimethyl-8-(1-D-ribityl) (EC 2.5.1.9), no gene assigned.
- ATP + Riboflavin => ADP + FMN in the cytosol. ATP:riboflavin 5'-phosphotransferase (EC 2.7.1.26), no gene assigned.
- ATP + FMN => PPi + FAD in the cytosol. ATP:FMN adenylyltransferase (EC 2.7.7.2), no gene assigned.
- H2O + FMN => Phosphate + H+ + Riboflavin in the cytosol. Riboflavin-5-phosphate phosphohydrolase (acid optimum) (EC 3.1.3.2), no gene assigned.
- D-Ribulose5-phosphate => Formate + H+ + 3-4-dihydroxy-2-butanone4-phosphate in the cytosol. 3,4-Dihydroxy-2-butanone 4-phosphate synthase (EC 4.1.99.12), no gene assigned.